Tetrahydrofolate interconversion in Pseudoblastomonas halimionae

Class: One-carbon metabolism. Proteins placed by automatic annotation (unreviewed entries).

Member: glycine hydroxymethyltransferase (EC 2.1.2.1); D-alanine 2-hydroxymethyltransferase (EC 2.1.2.7). Genes: glyA (GRI68_03615, A0A6I4U484)
  (6R)-5,10-methylene-5,6,7,8-tetrahydrofolate + glycine + H2O = (6S)-5,6,7,8-tetrahydrofolate + L-serine [RHEA:15481]
  (6R)-5,10-methylene-5,6,7,8-tetrahydrofolate + D-alanine + H2O = 2-methylserine + (6S)-5,6,7,8-tetrahydrofolate [RHEA:10064]
Member: methylenetetrahydrofolate reductase (NADH) (EC 1.5.1.54); methylenetetrahydrofolate reductase [NAD(P)H] (EC 1.5.1.20). Genes: metF (GRI68_11100, A0A6I4U7C9)
  (6S)-5-methyl-5,6,7,8-tetrahydrofolate + NAD(+) = (6R)-5,10-methylene-5,6,7,8-tetrahydrofolate + NADH + H(+) [RHEA:19821]
Member: methenyltetrahydrofolate cyclohydrolase (EC 3.5.4.9); methylenetetrahydrofolate dehydrogenase (NADP(+)) (EC 1.5.1.5). Genes: folD (GRI68_13025, A0A6I4U6Q6)
  (6R)-5,10-methenyltetrahydrofolate + H2O = (6R)-10-formyltetrahydrofolate + H(+) [RHEA:23700]
  (6R)-5,10-methylene-5,6,7,8-tetrahydrofolate + NADP(+) = (6R)-5,10-methenyltetrahydrofolate + NADPH [RHEA:22812]
